Dioxin degradation - Actinoplanes oblitus
KEGG pathway aou00621
Organism: Actinoplanes oblitus (Prokaryotes > Bacteria > Actinomycetota > Actinoplanes)
The steps and any description are KEGG's general ones. This genome's genes are matched to them by orthology.
Only part of this genome's gene assignments is listed here.
Class: Metabolism > Xenobiotics biodegradation and metabolism

[Reactions]
* 2-Hydroxy-2,4-pentadienoate => 4-Hydroxy-2-oxopentanoate. 2-Hydroxy-2,4-pentadienoate + H2O <=> 4-Hydroxy-2-oxopentanoate (R02601, EC 4.2.1.80). Catalysed by 2-keto-4-pentenoate hydratase: ACTOB_004113.
* 4-Hydroxy-2-oxopentanoate => Pyruvate + Acetaldehyde. Acetaldehyde + Pyruvate <=> 4-Hydroxy-2-oxopentanoate (R00750, EC 4.1.3.39). Catalysed by 4-hydroxy 2-oxovalerate aldolase: dmpG (ACTOB_004115).
* Acetaldehyde => Acetyl-CoA. Acetaldehyde + CoA + NAD+ <=> Acetyl-CoA + NADH + H+ (R00228, EC 1.2.1.10). Catalysed by acetaldehyde dehydrogenase: ACTOB_004114.
* 2-Hydroxymuconate <=> gamma-Oxalocrotonate (R03966, EC 5.3.2.6). Catalysed by 4-oxalocrotonate tautomerase: ACTOB_003341, ACTOB_004072.
